MapMan bin: RNA processing > organelle machinery > RNA modification > C-to-U RNA editing > PPR-type RNA editing factor activities > RNA editing factor (CRR28)
Species: Arabidopsis thaliana
Database: MapMan bin assignment (MapMan store resource 532)
Identifier: 16.6.2.2.4.46
Parent bin: RNA processing > organelle machinery > RNA modification > C-to-U RNA editing > PPR-type RNA editing factor activities

Genes assigned to this bin (1):
- CRR28 (Tetratricopeptide repeat (TPR)-like superfamily protein)
